EMBL GEMs Desulfotomaculum copahuensis LMa1: Amino Acid Metabolism
Organism: Desulfotomaculum copahuensis LMa1
10 reactions and 11 genes.
The model file names no subsystems; reactions are grouped by the subsystem or pathway that their identifiers have in BiGG, VMH, KEGG or MetaCyc, so a group may be only a fragment of its pathway.

- L-Alanine + H2O + NAD+ → H+ + NADH + Ammonium + Pyruvate in the cytosol. L-alanine dehydrogenase (EC 1.4.1.1), encoded by WP_066666057.1 or WP_066669237.1.
- Acetyl-CoA + H2O + Pyruvate → CoA + H+ + Citramalate in the cytosol. Citramalate synthase, encoded by WP_066668022.1.
- Citramalate ⇌ H2O + Citraconate in the cytosol. Citramalate dehydratase, no gene assigned.
- H2O + Citraconate ⇌ D-erythro-3-Methylmalate in the cytosol. 3-methylmalate hydratase (EC 4.2.1.35), no gene assigned.
- NAD+ + D-erythro-3-Methylmalate → H+ + NADH + 2-methyl-3-oxosuccinate in the cytosol. 3-methylmalate dehydrogenase (EC 1.1.1), encoded by WP_066667935.1.
- H+ + 2-methyl-3-oxosuccinate → 2-Oxobutanoate + CO2 in the cytosol. 2-methyl-3-oxosuccinate decarboxylation (EC 4.1.1.3), spontaneous (no gene).
- ATP + CoA + 4-Hydroxyphenylacetate → AMP + Diphosphate + 4 Hydroxyphenylacetyl CoA C29H42N7O18P3S in the cytosol. Phenylacetate-CoA ligase (hydroxyphenylacetate) (EC 6.2.1.-), encoded by WP_066666515.1 or WP_066667423.1 or WP_066667595.1 or WP_066670816.1.
- ATP + CoA + Indole 3 acetate → AMP + Diphosphate + S-2-(indol-3-yl)acetyl-CoA in the cytosol. Phenylacetate-CoA ligase (indoleacetate), encoded by WP_066666515.1 or WP_066667423.1 or WP_066667595.1 or WP_066670816.1.
- Glyceraldehyde 3-phosphate + L-Glutamine + Alpha-D-Ribose 5-phosphate → L-Glutamate + H+ + 3 H2O + Phosphate + Pyridoxal 5'-phosphate in the cytosol. Pyridoxal-5-phosphate synthase, encoded by WP_066666392.1 and WP_066666452.1.
- N2-Acetyl-L-ornithine + L-Glutamate ⇌ N-Acetyl-L-glutamate + Ornithine in the cytosol. Ornithine transacetylase (EC 2.3.1.35), encoded by WP_078060744.1.

Genes: WP_066667935.1, WP_066666057.1, WP_066669237.1, WP_066668022.1, WP_078060744.1, WP_066666515.1, WP_066667423.1, WP_066667595.1, WP_066670816.1, WP_066666392.1, WP_066666452.1